# Cellular respiration > oxidative phosphorylation > cytochrome c oxidase complex > accessory assembly components > component COX17

Organism: Fragaria vesca
Source: MapMan bin assignment (PLAZA 5.0)

Genes assigned to this bin (1):
- FvH4_3g19981

Identifier: 2.4.5.2.5
Parent bin: Cellular respiration > oxidative phosphorylation > cytochrome c oxidase complex > accessory assembly components
